Organism: Gossypium hirsutum
Source: MapMan bin assignment (PLAZA 5.0)

Genes assigned to this bin (2):
- Gohir.D11G112900
- Gohir.A11G108400

MapMan bin: RNA processing > ribonuclease activities > RNA-dependent RNase P complex > component POP1
Identifier: 16.6.3.1
Parent bin: RNA processing > ribonuclease activities > RNA-dependent RNase P complex
